Vitamins and Cofactor Biosynthesis in Streptomyces griseoplanus NRRL B 3064
Subsystem of EMBL GEMs Streptomyces griseoplanus NRRL B 3064, a genome-scale metabolic model of Streptomyces griseoplanus NRRL B 3064. It holds 11 reactions and 10 genes.
The model file names no subsystems; reactions are grouped by the subsystem or pathway that their identifiers have in BiGG, VMH, KEGG or MetaCyc, so a group may be only a fragment of its pathway.

- CoA + H2O => 2 H+ + Pantetheine 4'-phosphate + Adenosine 3',5'-bisphosphate in the cytosol. Acyl Carrier Protein Synthase (EC 3.6.1.-), encoded by WP_055586266.1.
- Chorismate + H+ + IMP + Phosphoenolpyruvate => CO2 + 2 Phosphate + Pyruvate + Futalosine in the cytosol. Futalosine synthase, encoded by WP_079063256.1.
- H2O + Futalosine => Hypoxanthine + De-hypoxanthine futalosine in the cytosol. Futalosine hydrolase (EC 3.2.2.26), encoded by WP_055585308.1.
- 2 S-Adenosyl-L-methionine + 2 Flavodoxin reduced + De-hypoxanthine futalosine => 2 5'-Deoxyadenosine + 2 Flavodoxin semi oxidized + 2 L-Methionine + Cyclic de-hypoxanthine futalosine in the cytosol. Dehypoxanthinylfutalosine cyclase, encoded by WP_055588627.1 or WP_055588635.1.
- Cyclic de-hypoxanthine futalosine => 1,4-Dihydroxy-2-naphthoate + D-Glyceraldehyde in the cytosol. 1,4-dihydroxy-6-naphthoate synthase, encoded by WP_055585307.1.
- 4-Amino-5-hydroxymethyl-2-methylpyrimidine + CTP => 4-Amino-2-methyl-5-phosphomethylpyrimidine + CDP + H+ in the cytosol. Hydroxymethylpyrimidine kinase (CTP), encoded by WP_055589184.1.
- 4-Amino-5-hydroxymethyl-2-methylpyrimidine + UTP => 4-Amino-2-methyl-5-phosphomethylpyrimidine + H+ + UDP in the cytosol. Hydroxymethylpyrimidine kinase (UTP), encoded by WP_055589184.1.
- 4-Amino-5-hydroxymethyl-2-methylpyrimidine + GTP => 4-Amino-2-methyl-5-phosphomethylpyrimidine + GDP + H+ in the cytosol. Hydroxymethylpyrimidine kinase (GTP), encoded by WP_055589184.1.
- 2-C-methyl-D-erythritol 2,4-cyclodiphosphate + H+ + Ferredoxin (reduced form 4:2) => 1-hydroxy-2-methyl-2-(E)-butenyl 4-diphosphate + H2O + Ferredoxin (oxidized form 4:2) in the cytosol. 2C-methyl-D-erythritol 2,4 cyclodiphosphate dehydratase, encoded by WP_055588161.1.
- D-4'-Phosphopantothenate + CTP + L-Cysteine => N-((R)-4-Phosphopantothenoyl)-L-cysteine + CDP + H+ + Phosphate in the cytosol. Phosphopantothenate-cysteine ligase (EC 6.3.2.5), encoded by WP_055591085.1.
- 3 FAD + Protoporphyrinogen IX => 3 FADH2 + Protoporphyrin in the cytosol. Protoporphyrinogen oxidase (anaerobic, FAD), encoded by WP_055590802.1.